Phospholipid metabolism in Candidatus Neomicrothrix parvicella RN1

Class: Lipid metabolism. Proteins placed by automatic annotation (unreviewed entries).

Other members. Genes: BN381_80304 (R4Z4D6)
